Organism: Trichophyton violaceum. Proteins placed by automatic annotation (unreviewed entries).

Other members. Genes: A7D00_3745 (A0A178FIH5)

Pathway: L-lysine degradation via saccharopine pathway (amino-acid degradation) in Trichophyton violaceum.
